iCEL1273 (Mouse-GEM): Purine metabolism
Organism: Caenorhabditis elegans
69 reactions and 86 genes.

1. ATP:AMP phosphotransferase
   ATP + AMP ⇌ 2 ADP  (cytosol)
   Genes: E02H1.6 or (F38B2.4 or let-754)
   Note: GENE_LIST: let-754; E02H1.6; F38B2.4
Equation: [c] : atp + amp = (2) adp

2. 5-phosphoribosylamine:diphosphate phospho-alpha-D-ribosyltransferase (glutamate-amidating)
   H2O + 5-Phospho-alpha-D-ribose 1-diphosphate + L-Glutamine → Diphosphate + L-Glutamate + 5-Phospho-beta-D-ribosylamine  (cytosol)
   Genes: ppat-1
   Note: GENE_LIST: T04A8.5
Equation: [c] : gln-L + h2o + prpp = glu-L + ppi + pram

3. 5-Phospho-D-ribosylamine:glycine ligase (ADP-forming)
   ATP + 5-Phospho-beta-D-ribosylamine + Glycine ⇌ ADP + H+ + Phosphate + N1-(5-Phospho-D-ribosyl)glycinamide  (cytosol)
   Genes: F38B6.4
   Note: GENE_LIST: F38B6.4
Equation: [c] : atp + gly + pram = adp + gar + h + pi

4. 10-Formyltetrahydrofolate:5-phosphoribosylglycinamide formyltransferase
   N1-(5-Phospho-D-ribosyl)glycinamide + 10-Formyltetrahydrofolate ⇌ H+ + 5,6,7,8-Tetrahydrofolate + N2-Formyl-N1-(5-phospho-D-ribosyl)glycinamide  (cytosol)
   Genes: F38B6.4
   Note: GENE_LIST: F38B6.4
Equation: [c] : 10fthf + gar = fgam + h + thf

5. 10-Formyltetrahydrofolate:5-phosphoribosyl-5-amino-4-imidazolecarboxamide formyltransferase
   10-Formyltetrahydrofolate + 5-Amino-1-(5-Phospho-D-ribosyl)imidazole-4-carboxamide ⇌ 5,6,7,8-Tetrahydrofolate + 5-Formamido-1-(5-phospho-D-ribosyl)imidazole-4-carboxamide  (cytosol)
   Genes: atic-1
   Note: GENE_LIST: C55F2.1
Equation: [c] : 10fthf + aicar = fprica + thf

6. IMP 1,2-hydrolase (decyclizing)
   H2O + IMP ⇌ 5-Formamido-1-(5-phospho-D-ribosyl)imidazole-4-carboxamide  (cytosol)
   Genes: atic-1 or atic-1
   Note: GENE_LIST: C55F2.1
Equation: [c] : h2o + imp = fprica

7. 5-Phosphoribosylformylglycinamide:L-glutamine amido-ligase (ADP-forming)
   ATP + H2O + L-Glutamine + N2-Formyl-N1-(5-phospho-D-ribosyl)glycinamide → ADP + H+ + Phosphate + L-Glutamate + 2-(Formamido)-N1-(5-phospho-D-ribosyl)acetamidine  (cytosol)
   Genes: pfas-1
   Note: GENE_LIST: F10F2.2
Equation: [c] : atp + fgam + gln-L + h2o = adp + fpram + glu-L + h + pi

8. 2-(Formamido)-N1-(5-phosphoribosyl)acetamidine cyclo-ligase (ADP-forming)
   ATP + 2-(Formamido)-N1-(5-phospho-D-ribosyl)acetamidine → ADP + 2 H+ + Phosphate + 5-amino-1-(5-phospho-D-ribosyl)imidazole  (cytosol)
   Genes: F38B6.4
   Note: GENE_LIST: F38B6.4
Equation: [c] : atp + fpram = adp + air + (2) h + pi

9. 1-(5-phospho-D-ribosyl)-5-amino-4-imidazolecarboxylate carboxy-lyase
   CO2 + 5-amino-1-(5-phospho-D-ribosyl)imidazole ⇌ H+ + 5-amino-1-(5-phospho-D-ribosyl)imidazole-4-carboxylate  (cytosol)
   Genes: paic-1
   Note: GENE_LIST: B0286.3
Equation: [c] : air + co2 = 5aizc + h

10. 1-(5-Phosphoribosyl)-5-amino-4-carboxyimidazole:L-aspartate ligase (ADP-forming)
   ATP + L-Aspartate + 5-amino-1-(5-phospho-D-ribosyl)imidazole-4-carboxylate ⇌ ADP + H+ + Phosphate + (S)-2-[5-Amino-1-(5-phospho-D-ribosyl)imidazole-4-carboxamido]succinate  (cytosol)
   Genes: paic-1
   Note: GENE_LIST: B0286.3
Equation: [c] : 5aizc + asp-L + atp = 25aics + adp + h + pi

11. 1-(5-Phosphoribosyl)-5-amino-4-(N-succinocarboxamide)-imidazole AMP-lyase
   (S)-2-[5-Amino-1-(5-phospho-D-ribosyl)imidazole-4-carboxamido]succinate ⇌ Fumarate + 5-Amino-1-(5-Phospho-D-ribosyl)imidazole-4-carboxamide  (cytosol)
   Genes: adsl-1
   Note: GENE_LIST: R06C7.5
Equation: [c] : 25aics = aicar + fum

12. N6-(1,2-dicarboxyethyl)AMP AMP-lyase (fumarate-forming)
   N6-(1,2-Dicarboxyethyl)-AMP ⇌ AMP + Fumarate  (cytosol)
   Genes: adsl-1
   Note: GENE_LIST: R06C7.5
Equation: [c] : dcamp = amp + fum

13. ADP-ribose ribophosphohydrolase
   H2O + ADPribose → 2 H+ + AMP + alpha-D-Ribose 5-phosphate  (cytosol)
   Genes: ndx-2 or ndx-6
   Note: GENE_LIST: ndx-6; ndx-2
Equation: [c] : adprib + h2o = amp + (2) h + r5p

14. Adenosine 5-monophosphate phosphohydrolase
   AMP + H2O → Phosphate + Adenosine  (cytosol)
   Genes: F25B5.3 or Y10G11A.1 or ntfc-1
   Note: GENE_LIST: F25B5.3; Y10G11A.1; Y71H10B.1
Equation: [c] : amp + h2o = adn + pi

15. ATP:adenosine 5-phosphotransferase
   ATP + Adenosine → ADP + H+ + AMP  (cytosol)
   Genes: adk-1
   Note: GENE_LIST: R07H5.8
Equation: [c] : adn + atp = adp + amp + h

16. Adenosine:phosphate alpha-D-ribosyltransferase
   Phosphate + Adenosine ⇌ alpha-D-Ribose 1-phosphate + Adenine  (cytosol)
   Genes: pnp-1
   Note: GENE_LIST: K02D7.1
Equation: [c] : adn + pi = ade + r1p

17. AMP:diphosphate phospho-D-ribosyltransferase
   5-Phospho-alpha-D-ribose 1-diphosphate + Adenine → AMP + Diphosphate  (cytosol)
   Genes: aprt-1 or hprt-1
   Note: GENE_LIST: T19B4.3; Y105E8B.5
Equation: [c] : ade + prpp = amp + ppi

18. Deoxyadenosine:orthophosphate ribosyltransferase
   Phosphate + Deoxyadenosine ⇌ Adenine + 2-Deoxy-D-ribose 1-phosphate  (cytosol)
   Genes: pnp-1
   Note: GENE_LIST: K02D7.1
Equation: [c] : dad-2 + pi = 2dr1p + ade

19. Deoxyinosine:orthophosphate ribosyltransferase
   Phosphate + Deoxyinosine ⇌ Hypoxanthine + 2-Deoxy-D-ribose 1-phosphate  (cytosol)
   Genes: pnp-1
   Note: GENE_LIST: K02D7.1
Equation: [c] : din + pi = 2dr1p + hxan

20. inosine:phosphate alpha-D-ribosyltransferase
   Phosphate + Inosine ⇌ alpha-D-Ribose 1-phosphate + Hypoxanthine  (cytosol)
   Genes: pnp-1
   Note: GENE_LIST: K02D7.1
Equation: [c] : ins + pi = hxan + r1p

21. IMP:diphosphate phospho-D-ribosyltransferase
   5-Phospho-alpha-D-ribose 1-diphosphate + Hypoxanthine → Diphosphate + IMP  (cytosol)
   Genes: hprt-1
   Note: GENE_LIST: Y105E8B.5
Equation: [c] : hxan + prpp = imp + ppi

22. IMP:L-aspartate ligase (GDP-forming)
   GTP + L-Aspartate + IMP → 2 H+ + Phosphate + GDP + N6-(1,2-Dicarboxyethyl)-AMP  (cytosol)
   Genes: adss-1
   Note: GENE_LIST: C37H5.6
Equation: [c] : asp-L + gtp + imp = dcamp + gdp + (2) h + pi

23. Inosine 5-monophosphate phosphohydrolase
   H2O + IMP → Phosphate + Inosine  (cytosol)
   Genes: F25B5.3 or Y10G11A.1 or ntfc-1
   Note: GENE_LIST: F25B5.3; Y10G11A.1; Y71H10B.1
Equation: [c] : h2o + imp = ins + pi

24. IDP phosphohydrolase
   H2O + IDP ⇌ H+ + Phosphate + IMP  (cytosol)
   Genes: (ZK563.7 or apy-1) or mig-23 or uda-1
   Note: GENE_LIST: mig-23; apy-1; ZK563.7; uda-1
Equation: [c] : h2o + idp = h + imp + pi

25. IMP:NAD+ oxidoreductase
   H2O + NAD+ + IMP → H+ + NADH + Xanthosine 5'-phosphate  (cytosol)
   Genes: T22D1.3
   Note: GENE_LIST: T22D1.3
Equation: [c] : h2o + imp + nad = h + nadh + xmp

26. Xanthosine-5-phosphate:ammonia ligase (AMP-forming)
   ATP + Ammonium + Xanthosine 5'-phosphate → 2 H+ + AMP + Diphosphate + GMP  (cytosol)
   Genes: gmps-1
   Note: GENE_LIST: gmps-1
Equation: [c] : atp + nh4 + xmp = amp + gmp + (2) h + ppi

27. inosine-5-phosphate:NADP+ oxidoreductase (aminating)
   2 H+ + NADPH + GMP → NADP+ + Ammonium + IMP  (cytosol)
   Genes: gmpr-1
   Note: GENE_LIST: F32D1.5
Equation: [c] : gmp + (2) h + nadph = imp + nadp + nh4

28. Guanosine 5-monophosphate phosphohydrolase
   H2O + GMP → Phosphate + Guanosine  (cytosol)
   Genes: F25B5.3 or Y10G11A.1 or ntfc-1
   Note: GENE_LIST: F25B5.3; Y10G11A.1; Y71H10B.1
Equation: [c] : gmp + h2o = gsn + pi

29. guanosine:phosphate alpha-D-ribosyltransferase
   Phosphate + Guanosine ⇌ alpha-D-Ribose 1-phosphate + Guanine  (cytosol)
   Genes: pnp-1
   Note: GENE_LIST: K02D7.1
Equation: [c] : gsn + pi = gua + r1p

30. GMP:diphosphate 5-phospho-alpha-D-ribosyltransferase
   5-Phospho-alpha-D-ribose 1-diphosphate + Guanine → Diphosphate + GMP  (cytosol)
   Genes: aprt-1 or hprt-1
   Note: GENE_LIST: T19B4.3; Y105E8B.5
Equation: [c] : gua + prpp = gmp + ppi

31. ATP:GMP phosphotransferase
   ATP + GMP ⇌ ADP + GDP  (cytosol)
   Genes: guk-1
   Note: GENE_LIST: guk-1
Equation: [c] : atp + gmp = adp + gdp

32. Deoxyguanosine:orthophosphate ribosyltransferase
   Phosphate + Deoxyguanosine ⇌ 2-Deoxy-D-ribose 1-phosphate + Guanine  (cytosol)
   Genes: pnp-1
   Note: GENE_LIST: K02D7.1
Equation: [c] : dgsn + pi = 2dr1p + gua

33. Xanthosine:orthophosphate ribosyltransferase
   Phosphate + Xanthosine ⇌ alpha-D-Ribose 1-phosphate + Xanthine  (cytosol)
   Genes: pnp-1
   Note: GENE_LIST: K02D7.1
Equation: [c] : pi + xtsn = r1p + xan

34. XMP:pyrophosphate phosphoribosyltransferase
   5-Phospho-alpha-D-ribose 1-diphosphate + Xanthine → Diphosphate + Xanthosine 5'-phosphate  (cytosol)
   Genes: hprt-1
   Note: GENE_LIST: Y105E8B.5
Equation: [c] : prpp + xan = ppi + xmp

35. Xanthosine-5-phosphate:L-glutamine amido-ligase (AMP-forming)
   ATP + H2O + L-Glutamine + Xanthosine 5'-phosphate → 2 H+ + AMP + Diphosphate + L-Glutamate + GMP  (cytosol)
   Genes: gmps-1
   Note: GENE_LIST: gmps-1
Equation: [c] : atp + gln-L + h2o + xmp = amp + glu-L + gmp + (2) h + ppi

36. Xanthosine 5-phosphate phosphohydrolase
   H2O + Xanthosine 5'-phosphate → Phosphate + Xanthosine  (cytosol)
   Genes: F25B5.3 or Y10G11A.1 or ntfc-1
   Note: GENE_LIST: F25B5.3; Y10G11A.1; Y71H10B.1
Equation: [c] : h2o + xmp = pi + xtsn

37. xanthine:NAD+ oxidoreductase
   H2O + NAD+ + Xanthine ⇌ H+ + NADH + Urate  (cytosol)
   Genes: xdh-1
   Note: GENE_LIST: F55B11.1
Equation: [c] : h2o + nad + xan = h + nadh + urate

38. Xanthine:oxygen oxidoreductase
   H2O + O2 + Xanthine → Hydrogen peroxide + Urate  (cytosol)
   Genes: xdh-1
   Note: GENE_LIST: F55B11.1
Equation: [c] : h2o + o2 + xan = h2o2 + urate

39. hypoxanthine:NAD+ oxidoreductase
   H2O + NAD+ + Hypoxanthine → H+ + NADH + Xanthine  (cytosol)
   Genes: xdh-1
   Note: GENE_LIST: F55B11.1
Equation: [c] : h2o + hxan + nad = h + nadh + xan

40. Hypoxanthine:oxygen oxidoreductase
   H2O + O2 + Hypoxanthine → Hydrogen peroxide + Xanthine  (cytosol)
   Genes: xdh-1
   Note: GENE_LIST: F55B11.1
Equation: [c] : h2o + hxan + o2 = h2o2 + xan

41. adenosine deaminase
   H+ + H2O + Adenosine → Ammonium + Inosine  (cytosol)
   Genes: adah-1 or adal-1
   Note: GENE_LIST: C44B7.12; C06G3.5
Equation: [c] : adn + h + h2o = ins + nh4

42. 2-Deoxyadenosine 5-monophosphate phosphohydrolase
   H2O + dAMP → Phosphate + Deoxyadenosine  (cytosol)
   Genes: F25B5.3 or Y10G11A.1 or ntfc-1
   Note: GENE_LIST: F25B5.3; Y10G11A.1; Y71H10B.1
Equation: [c] : damp + h2o = dad-2 + pi

43. Deoxyadenosine aminohydrolase
   H+ + H2O + Deoxyadenosine → Ammonium + Deoxyinosine  (cytosol)
   Genes: adah-1 or adal-1
   Note: GENE_LIST: C44B7.12; C06G3.5
Equation: [c] : dad-2 + h2o + h = din + nh4

44. ATP:dAMP phosphotransferase
   ATP + dAMP ⇌ ADP + dADP  (cytosol)
   Genes: E02H1.6 or (F38B2.4 or ZK673.2 or let-754)
   Note: GENE_LIST: let-754; ZK673.2; E02H1.6; F38B2.4
Equation: [c] : atp + damp = adp + dadp

45. dATP:pyruvate 2-O-phosphotransferase
   H+ + Phosphoenolpyruvate + dADP → Pyruvate + dATP  (cytosol)
   Genes: pyk-1 or pyk-2
   Note: GENE_LIST: pyk-2; pyk-1
Equation: [c] : dadp + pep + h = datp + pyr

46. ATP:dADP phosphotransferase
   ATP + dADP ⇌ ADP + dATP  (cytosol)
   Genes: R05G6.5 or Y48G8AL.15 or ndk-1
   Note: GENE_LIST: R05G6.5; ndk-1; Y48G8AL.15
Equation: [c] : atp + dadp = adp + datp

47. 2-Deoxyadenosine 5-diphosphate:oxidized-thioredoxin 2-oxidoreductase
   ADP + Reduced thioredoxin → H2O + dADP + Oxidized thioredoxin  (cytosol)
   Genes: rnr-1 and rnr-2 and (F19G12.2 or F58F9.1)
   Note: GENE_LIST: F19G12.2; F58F9.1; rnr-1; rnr-2
Equation: [c] : adp + trdrd = dadp + h2o + trdox

48. ATP diphosphate-lyase (cyclizing, 3',5'-cyclic-AMP-forming)
   ATP → Diphosphate + cAMP  (cytosol)
   Genes: (acy-1 or acy-4) or acy-2
   Note: GENE_LIST: acy-4; acy-2; acy-1
Equation: [c] : atp = camp + ppi

49. adenosine 3,5-phosphate 5-nucleotidohydrolase
   H2O + cAMP → H+ + AMP  (cytosol)
   Genes: pde-1 or pde-2 or pde-3 or (pde-4 or pde-5 or pde-6)
   Note: GENE_LIST: pde-6; pde-5; pde-4; pde-3; pde-2; pde-1
Equation: [c] : camp + h2o = amp + h

50. ATP:IDP phosphotransferase
   ATP + IDP ⇌ ADP + ITP  (cytosol)
   Genes: R05G6.5 or Y48G8AL.15 or ndk-1
   Note: GENE_LIST: R05G6.5; ndk-1; Y48G8AL.15
Equation: [c] : atp + idp = adp + itp

51. Inosine 5-triphosphate pyrophosphohydrolase
   H2O + ITP → H+ + Diphosphate + IMP  (cytosol)
   Genes: hap-1
   Note: GENE_LIST: hap-1
Equation: [c] : h2o + itp = h + imp + ppi

52. ITP sink
   ITP →  (cytosol)
   Genes: NA
   Note: GENE_LIST:
Equation: itp[c] =

53. GDP phosphohydrolase
   H2O + GDP → H+ + Phosphate + GMP  (cytosol)
   Genes: (ZK563.7 or apy-1) or mig-23 or uda-1
   Note: GENE_LIST: mig-23; apy-1; ZK563.7; uda-1
Equation: [c] : gdp + h2o = gmp + h + pi

54. ATP:GDP phosphotransferase
   ATP + GDP ⇌ ADP + GTP  (cytosol)
   Genes: R05G6.5 or Y48G8AL.15 or ndk-1
   Note: GENE_LIST: R05G6.5; ndk-1; Y48G8AL.15
Equation: [c] : atp + gdp = adp + gtp

55. 2-Deoxyguanosine 5-diphosphate:oxidized-thioredoxin 2-oxidoreductase
   GDP + Reduced thioredoxin → H2O + Oxidized thioredoxin + dGDP  (cytosol)
   Genes: rnr-1 and rnr-2 and (F19G12.2 or F58F9.1)
   Note: GENE_LIST: F19G12.2; F58F9.1; rnr-1; rnr-2
Equation: [c] : gdp + trdrd = dgdp + h2o + trdox

56. ATP:dGMP phosphotransferase
   ATP + dGMP ⇌ ADP + dGDP  (cytosol)
   Genes: guk-1
   Note: GENE_LIST: guk-1
Equation: [c] : atp + dgmp = adp + dgdp

57. ATP:dGDP phosphotransferase
   ATP + dGDP ⇌ ADP + dGTP  (cytosol)
   Genes: R05G6.5 or Y48G8AL.15 or ndk-1
   Note: GENE_LIST: R05G6.5; ndk-1; Y48G8AL.15
Equation: [c] : atp + dgdp = adp + dgtp

58. 2-Deoxyguanosine 5-triphosphate diphosphohydrolase
   H2O + dGTP → H+ + Diphosphate + dGMP  (cytosol)
   Genes: hap-1
   Note: GENE_LIST: hap-1
Equation: [c] : dgtp + h2o = dgmp + h + ppi

59. 2-Deoxyguanosine 5-monophosphate phosphohydrolase
   H2O + dGMP → Phosphate + Deoxyguanosine  (cytosol)
   Genes: F25B5.3 or Y10G11A.1 or ntfc-1
   Note: GENE_LIST: F25B5.3; Y10G11A.1; Y71H10B.1
Equation: [c] : dgmp + h2o = dgsn + pi

60. GTP diphosphohydrolase (diphosphate-forming)
   H2O + GTP → H+ + Diphosphate + GMP  (cytosol)
   Genes: hap-1
   Note: GENE_LIST: hap-1
Equation: [c] : gtp + h2o = gmp + h + ppi

61. GTP phosphohydrolase
   H2O + GTP → H+ + Phosphate + GDP  (cytosol)
   Genes: drp-1 or dyn-1
   Note: GENE_LIST: drp-1; dyn-1
Equation: [c] : gtp + h2o = gdp + h + pi

62. GTP diphosphate-lyase (cyclizing, 3',5'-cyclic-GMP-forming)
   GTP → Diphosphate + 3',5'-Cyclic GMP  (cytosol)
   Genes: ((gcy-1 or gcy-12 or gcy-14 or gcy-15 or gcy-18 or gcy-2 or gcy-20 or gcy-21 or gcy-23 or gcy-3 or gcy-34 or gcy-5 or gcy-8) or (gcy-17 or gcy-28) or (gcy-31 or gcy-33 or gcy-35 or gcy-36 or gcy-37)) or (acy-1 or acy-4) or acy-2 or (daf-11 or gcy-19 or gcy-22 or gcy-25 or gcy-29 or gcy-32 or gcy-4 or gcy-9)
   Note: GENE_LIST: gcy-33; gcy-32; gcy-31; gcy-37; gcy-36; gcy-35; gcy-34; gcy-19; gcy-18; gcy-12; gcy-15; gcy-14; gcy-17; gcy-1; gcy-3; gcy-2; gcy-5; acy-2; acy-1; gcy-9; gcy-8; gcy-25; gcy-20; gcy-21; daf-11; gcy-23; gcy-28; gcy-29; acy-4; gcy-22; gcy-4
Equation: [c] : gtp = 35cgmp + ppi

63. Guanosine 3,5-cyclic phosphate 5-nucleotidohydrolase
   H2O + 3',5'-Cyclic GMP → H+ + GMP  (cytosol)
   Genes: pde-1 or pde-2 or pde-3 or (pde-4 or pde-5 or pde-6)
   Note: GENE_LIST: pde-6; pde-5; pde-4; pde-3; pde-2; pde-1
Equation: [c] : 35cgmp + h2o = gmp + h

64. ATP:AMP phosphotransferase
   ATP + AMP ⇌ 2 ADP  (mitochondria)
   Genes: ZK673.2 or let-754
   Note: GENE_LIST: let-754; ZK673.2
Equation: [m] : atp + amp = (2) adp

65. GTP phosphohydrolase
   H2O + GTP → H+ + Phosphate + GDP  (mitochondria)
   Genes: drp-1 or eat-3
   Note: GENE_LIST: eat-3; drp-1
Equation: [m] : gtp + h2o = gdp + h + pi

66. AMP aminohydrolase
   H+ + AMP + H2O → Ammonium + IMP  (cytosol)
   Genes: ampd-1
   Note: GENE_LIST: C34F11.3
Equation: [c] : amp + h2o + h = imp + nh4

67. ATP:adenylylsulfate 3-phosphotransferase
   ATP + Adenosine 5'-phosphosulfate ⇌ ADP + H+ + 3'-Phosphoadenylyl sulfate  (cytosol)
   Genes: pps-1
   Note: GENE_LIST: pps-1
Equation: [c] : aps + atp = adp + h + paps

68. 3'-phosphoadenylyl-sulfate sulfohydrolase
   H2O + 3'-Phosphoadenylyl sulfate → 2 H+ + Sulfate + Adenosine 3',5'-bisphosphate  (cytosol)
   Genes: enpp-1 or C27A7.3
   Note: GENE_LIST: C27A7.3; C27A7.1
Equation: [c] : paps + h2o = so4 + pap + (2) h

69. ATP:sulfate adenylyltransferase
   ATP + H+ + Sulfate ⇌ Diphosphate + Adenosine 5'-phosphosulfate  (cytosol)
   Genes: pps-1
   Note: GENE_LIST: pps-1
Equation: [c] : atp + h + so4 = aps + ppi